Organism: Pontibacter burrus. Proteins placed by automatic annotation (unreviewed entries).

Sub-pathway: lipid IV(A) from (3R)-3-hydroxytetradecanoyl-[acyl-carrier-protein] and UDP-N-acetyl-alpha-D-glucosamine
Step 2 of 6: UDP-3-O-acyl-N-acetylglucosamine deacetylase (EC 3.5.1.108); 3-hydroxyacyl-[acyl-carrier-protein] dehydratase (EC 4.2.1.59). Genes: lpxC (GXP69_12990, A0A6B3LYQ4)
  a UDP-3-O-[(3R)-3-hydroxyacyl]-N-acetyl-alpha-D-glucosamine + H2O = a UDP-3-O-[(3R)-3-hydroxyacyl]-alpha-D-glucosamine + acetate [RHEA:67816]
  a (3R)-hydroxyacyl-[ACP] = a (2E)-enoyl-[ACP] + H2O [RHEA:13097]
Step 6 of 6: tetraacyldisaccharide 4'-kinase (EC 2.7.1.130). Genes: lpxK (GXP69_14220, A0A6B3LX08)
  a lipid A disaccharide + ATP = a lipid IVA + ADP + H(+) [RHEA:67840]

Pathway: lipid IV(A) biosynthesis (glycolipid biosynthesis) in Pontibacter burrus.
